Photosynthesis > photophosphorylation > photosystem I > assembly and maintenance > assembly factor (PSA2)
Punica granatum, MapMan bin assignment (PLAZA 5.0)

Identifier: 1.1.4.3.7
Parent bin: Photosynthesis > photophosphorylation > photosystem I > assembly and maintenance

Genes assigned to this bin (1):
- PGR102G3301
